# Propanoate metabolism - Trifolium pratense (red clover)
KEGG pathway tpra00640
Organism: Trifolium pratense (red clover) (Eukaryotes > Plants > Eudicots > Pea family)
Projected from a reference pathway through KEGG orthologs, so not all of it need apply to this organism.
Class: Metabolism > Carbohydrate metabolism

[Malonate semialdehyde pathway, propanoyl-CoA => acetyl-CoA (module M00013, partly present)]
1) Propanoyl-CoA <=> Propenoyl-CoA. Propanoyl-CoA + Oxygen <=> Propenoyl-CoA + Hydrogen peroxide (R12356, EC 1.3.3.6). Catalysed by acyl-CoA oxidase: 123883151, 123892466, 123892642, 123905496, 123911401, 123913531.
2) Propenoyl-CoA <=> 3-Hydroxypropionyl-CoA. 3-Hydroxypropionyl-CoA <=> Propenoyl-CoA + H2O (R03045, EC 4.2.1.17). Catalysed by enoyl-CoA hydratase: 123924656.
3) 3-Hydroxypropionyl-CoA => 3-Hydroxypropanoate. 3-Hydroxypropanoate + CoA <=> 3-Hydroxypropionyl-CoA + H2O (R03158, EC 3.1.2.4). Catalysed by 3-hydroxyisobutyryl-CoA hydrolase: 123883244, 123884258, 123885461, 123912764, 123915436, 123915947, 123917250.
4) 3-Hydroxypropanoate <=> 3-Oxopropanoate. 3-Hydroxypropanoate + NAD+ <=> 3-Oxopropanoate + NADH + H+ (R01608, EC 1.1.1.59). Catalysed by 3-hydroxyisobutyrate/3-hydroxypropionate dehydrogenase: 123898268.
5) 3-Oxopropanoate => Acetyl-CoA. 3-Oxopropanoate + CoA + NAD+ <=> Acetyl-CoA + CO2 + NADH + H+ (R00705, EC 1.2.1.18, 1.2.1.27). Catalysed by malonate-semialdehyde dehydrogenase (acetylating) / methylmalonate-semialdehyde dehydrogenase: 123908440, 123910554, 123912798. Alternatively: 3-Oxopropanoate + CoA + NADP+ <=> Acetyl-CoA + CO2 + NADPH + H+ (R00706, EC 1.2.1.18). Catalysed by malonate-semialdehyde dehydrogenase (acetylating) / methylmalonate-semialdehyde dehydrogenase: 123908440, 123910554, 123912798.

[Further reactions]
(2S,3R)-3-Hydroxybutane-1,2,3-tricarboxylate <=> Succinate. (2S,3R)-3-Hydroxybutane-1,2,3-tricarboxylate <=> Pyruvate + Succinate (R00409, EC 4.1.3.30). Catalysed by isocitrate/methylisocitrate lyase: 123920280.
Propanoyl-CoA <=> Propionyladenylate. Propionyladenylate + CoA <=> AMP + Propanoyl-CoA (R00926, EC 6.2.1.1). Catalysed by acetyl-CoA synthetase: 123892960.
Propionyladenylate <=> Propanoate. ATP + Propanoate <=> Diphosphate + Propionyladenylate (R01354, EC 6.2.1.1). Catalysed by acetyl-CoA synthetase: 123892960.
Thiamin diphosphate + 2-Oxobutanoate => 2-(alpha-Hydroxypropyl)thiamine diphosphate. 2-Oxobutanoate + Thiamin diphosphate <=> 2-(alpha-Hydroxypropyl)thiamine diphosphate + CO2 (R10996, EC 1.2.4.4). Catalysed by 2-oxoisovalerate dehydrogenase E1 component subunit alpha: 123909361, 123916643; 2-oxoisovalerate dehydrogenase E1 component subunit beta: 123919564.
2-(alpha-Hydroxypropyl)thiamine diphosphate + Enzyme N6-(lipoyl)lysine <=> Enzyme N6-(S-propyldihydrolipoyl)lysine + Thiamin diphosphate (R10997, EC 1.2.4.4). Catalysed by 2-oxoisovalerate dehydrogenase E1 component subunit alpha: 123909361, 123916643; 2-oxoisovalerate dehydrogenase E1 component subunit beta: 123919564.
Enzyme N6-(S-propyldihydrolipoyl)lysine => Enzyme N6-(dihydrolipoyl)lysine + Propanoyl-CoA. Propanoyl-CoA + Enzyme N6-(dihydrolipoyl)lysine <=> CoA + Enzyme N6-(S-propyldihydrolipoyl)lysine (R10998, EC 2.3.1.168). Catalysed by 2-oxoisovalerate dehydrogenase E2 component (dihydrolipoyl transacylase): 123882099.
Enzyme N6-(dihydrolipoyl)lysine => Enzyme N6-(lipoyl)lysine. Enzyme N6-(dihydrolipoyl)lysine + NAD+ <=> Enzyme N6-(lipoyl)lysine + NADH + H+ (R07618, EC 1.8.1.4). Catalysed by dihydrolipoyl dehydrogenase: 123885318, 123885417, 123907229, 123921189.
Acetyl-CoA => Malonyl-CoA. ATP + Acetyl-CoA + HCO3- <=> ADP + Orthophosphate + Malonyl-CoA (R00742, EC 6.4.1.2). Catalysed by acetyl-CoA carboxylase, biotin carboxylase subunit: 123915580; acetyl-CoA carboxylase carboxyl transferase subunit alpha: 123888414; acetyl-CoA carboxylase carboxyl transferase subunit beta: 123923153, 123923180; acetyl-CoA carboxylase biotin carboxyl carrier protein: 123907389; acetyl-CoA carboxylase / biotin carboxylase 1: 123896949.
Malonyl-CoA => Acetyl-CoA. Malonyl-CoA <=> Acetyl-CoA + CO2 (R00233, EC 4.1.1.9). Catalysed by malonyl-CoA decarboxylase: 123895429.
(S)-Methylmalonate semialdehyde => Propanoyl-CoA. (S)-Methylmalonate semialdehyde + CoA + NAD+ <=> Propanoyl-CoA + CO2 + NADH + H+ (R00935, EC 1.2.1.27). Catalysed by malonate-semialdehyde dehydrogenase (acetylating) / methylmalonate-semialdehyde dehydrogenase: 123908440, 123910554, 123912798.
Succinate <=> Succinyl-CoA. GTP + Succinate + CoA <=> GDP + Orthophosphate + Succinyl-CoA (R00432, EC 6.2.1.4). Catalysed by succinyl-CoA synthetase alpha subunit: 123907996; succinyl-CoA synthetase beta subunit: 123913260.
2-Hydroxybutanoic acid <=> 2-Oxobutanoate. 2-Hydroxybutanoic acid + NAD+ <=> 2-Oxobutanoate + NADH + H+ (R01000, EC 1.1.1.27). Catalysed by L-lactate dehydrogenase: 123884611, 123908927.
